Organism: Mameliella alba KU6B, genome GCF_011405015.1 (Alphaproteobacteria); 9 of 12 orthologous groups of one pathway present.

- AtpA, FoF1-type ATP synthase, alpha subunit (COG0056; EC 7.1.2.2): KU6B_RS03505 (WP_074622282.1, 511 aa)
- AtpD, FoF1-type ATP synthase, beta subunit (COG0055; EC 7.1.2.2): KU6B_RS03515 (WP_043142494.1, 474 aa)
- AtpG, FoF1-type ATP synthase, gamma subunit (COG0224; EC 7.1.2.2): KU6B_RS03510 (WP_043142497.1, 293 aa)
- AtpH, FoF1-type ATP synthase, delta subunit (COG0712; EC 7.1.2.2): KU6B_RS03500 (WP_043142504.1, 188 aa)
- AtpC, FoF1-type ATP synthase, epsilon subunit (COG0355; EC 7.1.2.2): KU6B_RS03520 (WP_043142492.1, 143 aa)
- AtpB, FoF1-type ATP synthase, membrane subunit a (COG0356; EC 7.1.2.2): KU6B_RS24680 (WP_043140837.1, 252 aa)
- AtpF, FoF1-type ATP synthase, membrane subunit b or b' (COG0711; EC 7.1.2.2): KU6B_RS24665 (WP_074621870.1, 186 aa), KU6B_RS24670 (WP_172431137.1, 183 aa)
- AtpE, FoF1-type ATP synthase, membrane subunit c/Archaeal/vacuolar-type H+-ATPase, subunit K (COG0636; EC 7.1.2.2): KU6B_RS24675 (WP_043140840.1, 73 aa)
- AtpZ, FoF1-type ATP synthase AtpZ/Atp1/AtpQ subunit, putative Ca2+/Mg2+ transporter (COG5336; EC 7.1.2.2): KU6B_RS24685 (WP_074622023.1, 138 aa)
Not found in this genome: AtpI (COG3312), Atp1 (COG5756), AtpR (COG5757)

Pathway or system: FoF1-type ATP synthase.
